Pyrimidine degradation in Domibacillus DTU 2020 1001157 1 SI ALB TIR 016

Genome GCF_032341995.1 (Bacilli); 7 of 7 orthologous groups present.

- SsuD, Pyrimidine monooxygenase RutA (COG2141; EC 1.14.99.46): RRU94_RS03260 (WP_315691795.1, 354 aa), RRU94_RS04535 (WP_315690616.1, 471 aa), RRU94_RS04545 (WP_315690618.1, 465 aa), RRU94_RS06025 (WP_251273822.1, 383 aa), RRU94_RS07765 (WP_315691192.1, 444 aa), RRU94_RS07790 (WP_315691197.1, 443 aa), RRU94_RS07820 (WP_315691202.1, 361 aa), RRU94_RS07905 (WP_315691217.1, 441 aa), RRU94_RS07910 (WP_315691218.1, 338 aa), RRU94_RS07920 (WP_315691220.1, 381 aa), RRU94_RS08910 (WP_315693778.1, 352 aa), RRU94_RS13025 (WP_315694696.1, 335 aa), RRU94_RS18800 (WP_315692373.1, 320 aa), RRU94_RS18810 (WP_315692375.1, 333 aa), RRU94_RS20790 (WP_315692779.1, 328 aa), RRU94_RS21190 (WP_315692860.1, 333 aa), RRU94_RS21195 (WP_315692861.1, 324 aa)
  (1) uracil + FMNH2 + NADH + O2 = (Z)-3-ureidoacrylate + FMN + NAD(+) + H2O + H(+). (2) thymine + FMNH2 + NADH + O2 = (Z)-2-methylureidoacrylate + FMN + NAD(+) + H2O + H(+)
- PncA, Ureidoacrylate amidohydrolase (COG1335; EC 3.5.1.110): RRU94_RS08365 (WP_315693663.1, 182 aa), RRU94_RS23705 (WP_315693295.1, 186 aa)
  (1) (Z)-3-ureidoacrylate + H2O + H(+) = (Z)-3-aminoacrylate + NH4(+) + CO2. (2) (Z)-2-methylureidoacrylate + H2O + H(+) = (Z)-2-methylaminoacrylate + NH4(+) + CO2
- RidA, Enamine deaminase RidA (COG0251; EC 3.5.99.10): RRU94_RS02790 (WP_315691718.1, 180 aa), RRU94_RS08220 (WP_242237007.1, 125 aa)
  (1) 2-iminobutanoate + H2O = 2-oxobutanoate + NH4(+). (2) 2-iminopropanoate + H2O = pyruvate + NH4(+)
- NfnB, Malonic semialdehyde reductase (COG0778; EC 1.1.1.298): RRU94_RS01550 (WP_315691505.1, 213 aa), RRU94_RS06315 (WP_315690941.1, 206 aa), RRU94_RS08675 (WP_315693717.1, 225 aa), RRU94_RS09645 (WP_315693995.1, 183 aa), RRU94_RS11675 (WP_315694439.1, 242 aa), RRU94_RS15480 (WP_315695492.1, 211 aa), RRU94_RS20980 (WP_315692816.1, 211 aa), RRU94_RS21730 (WP_315692952.1, 203 aa)
  3-hydroxypropanoate + NADP(+) = 3-oxopropanoate + NADPH + H(+)
- YdfG, 3-hydroxy acid dehydrogenase (COG4221; 1.1.1.298;EC 1.1.1.381): RRU94_RS00985 (WP_315691425.1, 95 aa), RRU94_RS02565 (WP_315691681.1, 246 aa), RRU94_RS03170 (WP_315691779.1, 226 aa), RRU94_RS09435 (WP_315693939.1, 223 aa)
  3-hydroxypropanoate + NADP(+) = 3-oxopropanoate + NADPH + H(+); L-allo-threonine + NADP(+) = aminoacetone + CO2 + NADPH
- RutF, NADH-flavin reductase (COG1853; EC 1.5.1.42): RRU94_RS06325 (WP_315690943.1, 202 aa), RRU94_RS23970 (WP_315693349.1, 168 aa)
  FMNH2 + NAD(+) = FMN + NADH + 2 H(+)
- UraA, Xanthine/uracil permease (COG2233): RRU94_RS00310 (WP_315691295.1, 450 aa), RRU94_RS08695 (WP_315693720.1, 435 aa), RRU94_RS10630 (WP_315694204.1, 420 aa), RRU94_RS15350 (WP_315695451.1, 434 aa)
